Sulfate assimilation in Tuber magnatum

Class: Sulfur metabolism. Proteins placed by automatic annotation (unreviewed entries).

Member: sulfate adenylyltransferase (EC 2.7.7.4); adenylyl-sulfate kinase (EC 2.7.1.25). Genes: MET3 (C7212DRAFT_335494, A0A317SEP4)
  sulfate + ATP + H(+) = adenosine 5'-phosphosulfate + diphosphate [RHEA:18133]
  adenosine 5'-phosphosulfate + ATP = 3'-phosphoadenylyl sulfate + ADP + H(+) [RHEA:24152]
